MapMan bin: Amino acid metabolism > biosynthesis > aspartate family > aspartate-derived amino acids > isoleucine > methionine gamma-lyase
Species: Miscanthus sinensis
Database: MapMan bin assignment (PLAZA 5.0)
Identifier: 4.1.2.2.8.2
Parent bin: Amino acid metabolism > biosynthesis > aspartate family > aspartate-derived amino acids > isoleucine

Genes assigned to this bin (2):
- Misin01G176200
- Misin02G180300
